Pentose phosphate pathway in Bacillus salacetis

Class: Carbohydrate degradation. Proteins placed by automatic annotation (unreviewed entries).

Sub-pathway: D-glyceraldehyde 3-phosphate and beta-D-fructose 6-phosphate from D-ribose 5-phosphate and D-xylulose 5-phosphate (non-oxidative stage)
Step 2 of 3: transaldolase (EC 2.2.1.2). Genes: fsa (D3H55_06775, A0A3A1R2M0)
  D-sedoheptulose 7-phosphate + D-glyceraldehyde 3-phosphate = D-erythrose 4-phosphate + beta-D-fructose 6-phosphate [RHEA:17053]

Sub-pathway: D-ribulose 5-phosphate from D-glucose 6-phosphate (oxidative stage)
Step 1 of 3: glucose-6-phosphate dehydrogenase (NADP(+)) (EC 1.1.1.49); glucose-6-phosphate dehydrogenase [NAD(P)(+)] (EC 1.1.1.363). Genes: zwf (D3H55_10990, A0A3A1R1H8)
  D-glucose 6-phosphate + NADP(+) = 6-phospho-D-glucono-1,5-lactone + NADPH + H(+) [RHEA:15841]
Step 3 of 3: phosphogluconate dehydrogenase (NADP(+)-dependent, decarboxylating) (EC 1.1.1.44). Genes: D3H55_11010 (A0A3A1R3P6)
  6-phospho-D-gluconate + NADP(+) = D-ribulose 5-phosphate + CO2 + NADPH [RHEA:10116]
